A KEGG organism pathway
Organism: Sporomusa termitida (Prokaryotes > Bacteria > other Bacillota > Sporomusa)
Projected from a reference pathway through KEGG orthologs, so not all of it need apply to this organism.

Interactions and regulation (reference wiring, genes placed by orthology)
iscS_1/iscS_2 activates SPTER_30960 [TST].
iscS_1/iscS_2 activates SPTER_27860 [tusA].

Genes
iscS_1 (SPTER_21710): Cysteine desulfurase IscS [K04487; EC 2.8.1.7]
iscS_2 (SPTER_32210): Cysteine desulfurase IscS [K04487; EC 2.8.1.7]
SPTER_30960: Rhodanese-like domain protein [K01011; EC 2.8.1.1, 2.8.1.2]
SPTER_27860: Sulfurtransferase TusA [K04085; EC 2.8.1.-]
mnmA (SPTER_21690): tRNA-specific 2-thiouridylase MnmA [K00566; EC 2.8.1.13]
moaA_1 (SPTER_24330): GTP 3',8-cyclase [K03639; EC 4.1.99.22]
moaA_2 (SPTER_28310): GTP 3',8-cyclase [K03639; EC 4.1.99.22]
moaA_3 (SPTER_30750): GTP 3',8-cyclase [K03639; EC 4.1.99.22]
moaC_1 (SPTER_24290): Cyclic pyranopterin monophosphate synthase [K03637; EC 4.6.1.17]
moaC_2 (SPTER_30740): Cyclic pyranopterin monophosphate synthase [K03637; EC 4.6.1.17]
mog (SPTER_24270): Molybdopterin adenylyltransferase [K03831; EC 2.7.7.75]
SPTER_22530: thiS: thiamine biosynthesis protein ThiS [K03154]

This pathway is Sulfur relay system - Sporomusa termitida.
KEGG pathway sted04122
Class: Genetic Information Processing > Folding, sorting and degradation

Ubiquitin and ubiquitin-like proteins (Ubls) are signalling messengers that control many cellular functions, such as cell proliferation, apoptosis, and DNA repair. It is suggested that Ub-protein modification evolved from prokaryotic sulfurtransfer systems. Molybdenum cofactor (Moco) and thiamin are sulfur-containing cofactors whose biosynthesis includes a key sulfur transfer step that uses unique sulfur carrier proteins, MoaD and ThiS. Ubiquitin, MoaD, and ThiS are all structurally related proteins whose C-termini are activated through adenylation by homologous E1-like enzymes. s2T biosynthesis may share similar chemistry with Moco and thiamin synthesis. In Saccharomyces cerevisiae, Urm1 and Uba4 function as part of a ubl protein conjugation system, though they have sequence homology to bacterial sulfur-transfer enzymes and the ability to function in sulfur transfer.
